Organism: Nautilia profundicola AmH. Proteins placed by automatic annotation (unreviewed entries).

Sub-pathway: L-serine from 3-phospho-D-glycerate
Step 1 of 3: phosphoglycerate dehydrogenase (EC 1.1.1.95); 2-oxoglutarate reductase (EC 1.1.1.399). Genes: serA (NAMH_0913, B9L9K8)
  (2R)-3-phosphoglycerate + NAD(+) = 3-phosphooxypyruvate + NADH + H(+) [RHEA:12641]
  (R)-2-hydroxyglutarate + NAD(+) = 2-oxoglutarate + NADH + H(+) [RHEA:49612]
Step 3 of 3: phosphoserine phosphatase (EC 3.1.3.3). Genes: serB (NAMH_1111, B9LA50)
  O-phospho-D-serine + H2O = D-serine + phosphate [RHEA:24873]
  O-phospho-L-serine + H2O = L-serine + phosphate [RHEA:21208]

Pathway: L-serine biosynthesis (amino-acid biosynthesis) in Nautilia profundicola AmH.
